Organism: Secale cereale
Source: MapMan bin assignment (PLAZA 5.0)

Subgroup 1 (1):
GWHGASIY015581

MapMan bin: Protein modification > lipidation > N-terminal myristoylation
Identifier: 18.3.1
Parent bin: Protein modification > lipidation
Child terms with annotated genes: Protein modification > lipidation > N-terminal myristoylation > N-myristoyltransferase (1)
